# Fatty acid degradation - Planococcus halotolerans
KEGG pathway play00071
Organism: Planococcus halotolerans (Prokaryotes > Bacteria > Bacilli > Planococcus)
Derived from the reference map by orthology, which does not show that the pathway is active here.
Class: Metabolism > Lipid metabolism

[beta-Oxidation (module M00087, complete in this genome)]
1) Palmitoyl-CoA => trans-Hexadec-2-enoyl-CoA. Palmitoyl-CoA + FAD <=> trans-Hexadec-2-enoyl-CoA + FADH2 (R01279, EC 1.3.8.7). Catalysed by acyl-CoA dehydrogenase: DNR44_001085, DNR44_015500.
2) trans-Hexadec-2-enoyl-CoA <=> (S)-3-Hydroxyhexadecanoyl-CoA. (S)-3-Hydroxyhexadecanoyl-CoA <=> trans-Hexadec-2-enoyl-CoA + H2O (R04738, EC 4.2.1.17). Catalysed by enoyl-CoA hydratase: DNR44_013885.
3) (S)-3-Hydroxyhexadecanoyl-CoA <=> 3-Oxopalmitoyl-CoA. (S)-3-Hydroxyhexadecanoyl-CoA + NAD+ <=> 3-Oxopalmitoyl-CoA + NADH + H+ (R04737, EC 1.1.1.35). Catalysed by 3-hydroxyacyl-CoA dehydrogenase: DNR44_016460; 3-hydroxyacyl-CoA dehydrogenase: DNR44_014995.
4) 3-Oxopalmitoyl-CoA <=> Tetradecanoyl-CoA + Acetyl-CoA. Tetradecanoyl-CoA + Acetyl-CoA <=> CoA + 3-Oxopalmitoyl-CoA (R03991, EC 2.3.1.16). Catalysed by acetyl-CoA acyltransferase: DNR44_001095, DNR44_014990.
5) Tetradecanoyl-CoA => trans-Tetradec-2-enoyl-CoA. Tetradecanoyl-CoA + FAD <=> trans-Tetradec-2-enoyl-CoA + FADH2 (R03990, EC 1.3.8.7). Catalysed by acyl-CoA dehydrogenase: DNR44_001085, DNR44_015500.
6) trans-Tetradec-2-enoyl-CoA <=> (S)-3-Hydroxytetradecanoyl-CoA. (S)-3-Hydroxytetradecanoyl-CoA <=> trans-Tetradec-2-enoyl-CoA + H2O (R04740, EC 4.2.1.17). Catalysed by enoyl-CoA hydratase: DNR44_013885.
7) (S)-3-Hydroxytetradecanoyl-CoA <=> 3-Oxotetradecanoyl-CoA. (S)-3-Hydroxytetradecanoyl-CoA + NAD+ <=> 3-Oxotetradecanoyl-CoA + NADH (R04739, EC 1.1.1.35). Catalysed by 3-hydroxyacyl-CoA dehydrogenase: DNR44_016460; 3-hydroxyacyl-CoA dehydrogenase: DNR44_014995.
8) 3-Oxotetradecanoyl-CoA <=> Lauroyl-CoA + Acetyl-CoA. Lauroyl-CoA + Acetyl-CoA <=> CoA + 3-Oxotetradecanoyl-CoA (R03858, EC 2.3.1.16). Catalysed by acetyl-CoA acyltransferase: DNR44_001095, DNR44_014990.
9) Lauroyl-CoA => 2-trans-Dodecenoyl-CoA. Lauroyl-CoA + FAD <=> 2-trans-Dodecenoyl-CoA + FADH2 (R03857, EC 1.3.8.7). Catalysed by acyl-CoA dehydrogenase: DNR44_001085, DNR44_015500.
10) 2-trans-Dodecenoyl-CoA <=> (S)-3-Hydroxydodecanoyl-CoA. (S)-3-Hydroxydodecanoyl-CoA <=> 2-trans-Dodecenoyl-CoA + H2O (R04170, EC 4.2.1.17). Catalysed by enoyl-CoA hydratase: DNR44_013885.
11) (S)-3-Hydroxydodecanoyl-CoA <=> 3-Oxododecanoyl-CoA. (S)-3-Hydroxydodecanoyl-CoA + NAD+ <=> 3-Oxododecanoyl-CoA + NADH + H+ (R04741, EC 1.1.1.35). Catalysed by 3-hydroxyacyl-CoA dehydrogenase: DNR44_016460; 3-hydroxyacyl-CoA dehydrogenase: DNR44_014995.
12) 3-Oxododecanoyl-CoA <=> Decanoyl-CoA + Acetyl-CoA. Decanoyl-CoA + Acetyl-CoA <=> CoA + 3-Oxododecanoyl-CoA (R04742, EC 2.3.1.16). Catalysed by acetyl-CoA acyltransferase: DNR44_001095, DNR44_014990.
13) Decanoyl-CoA => trans-Dec-2-enoyl-CoA. Decanoyl-CoA + FAD <=> trans-Dec-2-enoyl-CoA + FADH2 (R04754, EC 1.3.8.7). Catalysed by acyl-CoA dehydrogenase: DNR44_001085, DNR44_015500.
14) trans-Dec-2-enoyl-CoA <=> (S)-Hydroxydecanoyl-CoA. (S)-Hydroxydecanoyl-CoA <=> trans-Dec-2-enoyl-CoA + H2O (R04744, EC 4.2.1.17). Catalysed by enoyl-CoA hydratase: DNR44_013885.
15) (S)-Hydroxydecanoyl-CoA <=> 3-Oxodecanoyl-CoA. (S)-Hydroxydecanoyl-CoA + NAD+ <=> 3-Oxodecanoyl-CoA + NADH + H+ (R04743, EC 1.1.1.35). Catalysed by 3-hydroxyacyl-CoA dehydrogenase: DNR44_016460; 3-hydroxyacyl-CoA dehydrogenase: DNR44_014995.
16) 3-Oxodecanoyl-CoA <=> Octanoyl-CoA + Acetyl-CoA. Octanoyl-CoA + Acetyl-CoA <=> CoA + 3-Oxodecanoyl-CoA (R03778, EC 2.3.1.16). Catalysed by acetyl-CoA acyltransferase: DNR44_001095, DNR44_014990.
17) Octanoyl-CoA => trans-Oct-2-enoyl-CoA. Octanoyl-CoA + FAD <=> trans-Oct-2-enoyl-CoA + FADH2 (R03777, EC 1.3.8.7). Catalysed by acyl-CoA dehydrogenase: DNR44_001085, DNR44_015500.
18) trans-Oct-2-enoyl-CoA <=> (S)-3-Hydroxyoctanoyl-CoA. (S)-3-Hydroxyoctanoyl-CoA <=> trans-Oct-2-enoyl-CoA + H2O (R04746, EC 4.2.1.17). Catalysed by enoyl-CoA hydratase: DNR44_013885.
19) (S)-3-Hydroxyoctanoyl-CoA <=> 3-Oxooctanoyl-CoA. (S)-3-Hydroxyoctanoyl-CoA + NAD+ <=> 3-Oxooctanoyl-CoA + NADH + H+ (R04745, EC 1.1.1.35). Catalysed by 3-hydroxyacyl-CoA dehydrogenase: DNR44_016460; 3-hydroxyacyl-CoA dehydrogenase: DNR44_014995.
20) 3-Oxooctanoyl-CoA <=> Hexanoyl-CoA + Acetyl-CoA. Hexanoyl-CoA + Acetyl-CoA <=> CoA + 3-Oxooctanoyl-CoA (R04747, EC 2.3.1.16). Catalysed by acetyl-CoA acyltransferase: DNR44_001095, DNR44_014990.
21) Hexanoyl-CoA => trans-Hex-2-enoyl-CoA. Hexanoyl-CoA + FAD <=> trans-Hex-2-enoyl-CoA + FADH2 (R04751, EC 1.3.8.1, 1.3.8.7). Catalysed by butyryl-CoA dehydrogenase: DNR44_007560; acyl-CoA dehydrogenase: DNR44_001085, DNR44_015500.
22) trans-Hex-2-enoyl-CoA <=> (S)-Hydroxyhexanoyl-CoA. Reaction R04749. No gene is listed for this step.
23) (S)-Hydroxyhexanoyl-CoA <=> 3-Oxohexanoyl-CoA. (S)-Hydroxyhexanoyl-CoA + NAD+ <=> 3-Oxohexanoyl-CoA + NADH + H+ (R04748, EC 1.1.1.35). Catalysed by 3-hydroxyacyl-CoA dehydrogenase: DNR44_016460; 3-hydroxyacyl-CoA dehydrogenase: DNR44_014995.
24) 3-Oxohexanoyl-CoA <=> Butanoyl-CoA + Acetyl-CoA. Acetyl-CoA + Butanoyl-CoA <=> CoA + 3-Oxohexanoyl-CoA (R01177, EC 2.3.1.16, 2.3.1.9). Catalysed by acetyl-CoA C-acetyltransferase: DNR44_007545, DNR44_010875; acetyl-CoA acyltransferase: DNR44_001095, DNR44_014990.
25) Butanoyl-CoA => Crotonoyl-CoA. Butanoyl-CoA + FAD <=> FADH2 + Crotonoyl-CoA (R01175, EC 1.3.8.1, 1.3.8.7). Catalysed by butyryl-CoA dehydrogenase: DNR44_007560; acyl-CoA dehydrogenase: DNR44_001085, DNR44_015500.
26) Crotonoyl-CoA <=> (S)-3-Hydroxybutanoyl-CoA. (S)-3-Hydroxybutanoyl-CoA <=> Crotonoyl-CoA + H2O (R03026, EC 4.2.1.17). Catalysed by enoyl-CoA hydratase: DNR44_013885.
27) (S)-3-Hydroxybutanoyl-CoA <=> Acetoacetyl-CoA. (S)-3-Hydroxybutanoyl-CoA + NAD+ <=> Acetoacetyl-CoA + NADH + H+ (R01975, EC 1.1.1.35). Catalysed by 3-hydroxyacyl-CoA dehydrogenase: DNR44_016460; 3-hydroxyacyl-CoA dehydrogenase: DNR44_014995.
28) Acetoacetyl-CoA <=> Acetyl-CoA. 2 Acetyl-CoA <=> CoA + Acetoacetyl-CoA (R00238, EC 2.3.1.16, 2.3.1.9). Catalysed by acetyl-CoA C-acetyltransferase: DNR44_007545, DNR44_010875; acetyl-CoA acyltransferase: DNR44_001095, DNR44_014990.

[Further reactions]
  Hexadecanoic acid <=> Palmitoyl-CoA. ATP + Hexadecanoic acid + CoA <=> AMP + Palmitoyl-CoA + Diphosphate (R01280, EC 6.2.1.3). Catalysed by long-chain-fatty-acid---CoA ligase: DNR44_013895, DNR44_015270.
  Primary alcohol <=> Aldehyde. Primary alcohol + NAD+ <=> Aldehyde + NADH + H+ (R00623, EC 1.1.1.1). Catalysed by S-(hydroxymethyl)glutathione dehydrogenase / alcohol dehydrogenase: DNR44_007190.
  Aldehyde <=> Fatty acid. Aldehyde + NAD+ + H2O <=> Fatty acid + NADH + H+ (R00631, EC 1.2.1.3). Catalysed by aldehyde dehydrogenase (NAD+): DNR44_009275.

[Compounds on the reference map, across all species]
CoA; Acetyl-CoA; Aldehyde; Butanoyl-CoA; Palmitoyl-CoA; Fatty acid; Primary alcohol; Acyl-carrier protein; Hexadecanoic acid; Acetoacetyl-CoA; Reduced rubredoxin; Oxidized rubredoxin; Glutarate; Hexadecanal; Glutaryl-CoA; Long-chain fatty acid; 1-Hexadecanol; Crotonoyl-CoA; (S)-3-Hydroxybutanoyl-CoA; Alkane; Lauroyl-CoA; Octanoyl-CoA; Tetradecanoyl-CoA; L-Palmitoylcarnitine; 2-trans-Dodecenoyl-CoA; omega-Hydroxy fatty acid; (R)-3-Hydroxybutanoyl-CoA; alpha-Hydroxy fatty acid; (S)-3-Hydroxyhexadecanoyl-CoA; 3-Oxopalmitoyl-CoA; (S)-3-Hydroxytetradecanoyl-CoA; 3-Oxotetradecanoyl-CoA; (S)-3-Hydroxydodecanoyl-CoA; 3-Oxododecanoyl-CoA; (S)-Hydroxydecanoyl-CoA; 3-Oxodecanoyl-CoA; (S)-3-Hydroxyoctanoyl-CoA; 3-Oxooctanoyl-CoA; (S)-Hydroxyhexanoyl-CoA; 3-Oxohexanoyl-CoA; Hexanoyl-CoA; trans-Hex-2-enoyl-CoA; trans-Hexadec-2-enoyl-CoA; trans-Tetradec-2-enoyl-CoA; Decanoyl-CoA; trans-Dec-2-enoyl-CoA; trans-Oct-2-enoyl-CoA; trans,cis-Lauro-2,6-dienoyl-CoA; cis,cis-3,6-Dodecadienoyl-CoA; Long-chain acyl-[acyl-carrier protein]

[Modules complete in this genome]
  beta-Oxidation, acyl-CoA synthesis (M00086)
  beta-Oxidation (M00087)

[Related pathways]
  Citrate cycle (TCA cycle); Fatty acid biosynthesis; Fatty acid elongation; Glycerolipid metabolism; Glyoxylate and dicarboxylate metabolism; Butanoate metabolism
